Organism: Biostraticola tofi. Proteins placed by automatic annotation (unreviewed entries).

Sub-pathway: N-formimidoyl-L-glutamate from L-histidine
Step 1 of 3: histidine ammonia-lyase (EC 4.3.1.3). Genes: hutH (EDC52_10617, A0A4R3YQL3)
  L-histidine = trans-urocanate + NH4(+) [RHEA:21232]
Step 2 of 3: urocanate hydratase (EC 4.2.1.49). Genes: hutU (EDC52_10616, A0A4R3YRV0)
  4-imidazolone-5-propanoate = trans-urocanate + H2O [RHEA:13101]
Step 3 of 3: imidazolonepropionase (EC 3.5.2.7). Genes: hutI (EDC52_10620, A0A4R3YRM7)
  4-imidazolone-5-propanoate + H2O = N-formimidoyl-L-glutamate [RHEA:23660]

Pathway: L-histidine degradation into L-glutamate (amino-acid degradation) in Biostraticola tofi.
